Homologous recombination - Shewanella litorisediminis
KEGG pathway slit03440
Organism: Shewanella litorisediminis (Prokaryotes > Bacteria > other Gammaproteobacteria > Shewanella)
Genes are placed on KEGG's reference pathway by orthology. The organism may not use every step.
Class: Genetic Information Processing > Replication and repair

Genes:
* recJ (JQC75_14180): single-stranded-DNA-specific exonuclease RecJ [K07462; EC 3.1.-.-]
* ssb (JQC75_02475): single-stranded DNA-binding protein [K03111]
* recF (JQC75_00015): DNA replication/repair protein RecF [K03629]
* recO (JQC75_04180): DNA repair protein RecO [K03584]
* recR (JQC75_06470): recombination protein RecR [K06187]
* recA (JQC75_05040): recombinase RecA [K03553]
* polA (JQC75_00445): DNA polymerase I [K02335; EC 2.7.7.7]
* ruvA (JQC75_09340): Holliday junction branch migration protein RuvA [K03550]
* ruvB (JQC75_09335): Holliday junction branch migration DNA helicase RuvB [K03551; EC 5.6.2.4]
* ruvC (JQC75_09345): crossover junction endodeoxyribonuclease RuvC [K01159; EC 3.1.21.10]
* recG (JQC75_17355): ATP-dependent DNA helicase RecG [K03655; EC 5.6.2.4]
* recB (JQC75_09725): exodeoxyribonuclease V subunit beta [K03582; EC 3.1.11.5]
* recC (JQC75_09720): exodeoxyribonuclease V subunit gamma [K03583; EC 3.1.11.5]
* recD (JQC75_09730): exodeoxyribonuclease V subunit alpha [K03581; EC 3.1.11.5]
* dnaE (JQC75_05660): DNA polymerase III subunit alpha [K02337; EC 2.7.7.7]
* dnaN (JQC75_00010): DNA polymerase III subunit beta [K02338; EC 2.7.7.7]
* dnaX (JQC75_06460): DNA polymerase III subunit gamma/tau [K02343; EC 2.7.7.7]
* holA (JQC75_13430): DNA polymerase III subunit delta [K02340; EC 2.7.7.7]
* holB (JQC75_10440): DNA polymerase III subunit delta' [K02341; EC 2.7.7.7]
* JQC75_07495: 3'-5' exonuclease [K02342; EC 2.7.7.7]
* JQC75_08160: hypothetical protein [K02342; EC 2.7.7.7]
* dnaQ (JQC75_09620): DNA polymerase III subunit epsilon [K02342; EC 2.7.7.7]
* JQC75_03730: DNA polymerase III subunit chi [K02339; EC 2.7.7.7]
* priA (JQC75_02120): primosomal protein N' [K04066; EC 5.6.2.4]
* priB (JQC75_15750): primosomal replication protein N [K02686]
* JQC75_06150: primosomal replication protein [K04067]
